# Protein biosynthesis > ribosome biogenesis > large ribosomal subunit (LSU) > LSU processome > 60S ribosomal subunit cytoplasmic maturation > elongation-factor-like regulatory GTPase (Efl1)

Organism: Trifolium pratense
Source: MapMan bin assignment (PLAZA 5.0)

Genes assigned to this bin (1):
- TPR.G14630

Identifier: 17.1.2.2.3.4
Parent bin: Protein biosynthesis > ribosome biogenesis > large ribosomal subunit (LSU) > LSU processome > 60S ribosomal subunit cytoplasmic maturation
